MapMan bin: Solute transport > carrier-mediated transport > MPC pyruvate carrier complex
Species: Lotus japonicus
Database: MapMan bin assignment (MapMan store resource 543)
Identifier: 24.2.22
Parent bin: Solute transport > carrier-mediated transport
Child terms with annotated genes: Solute transport > carrier-mediated transport > MPC pyruvate carrier complex > component MPC1 (1); Solute transport > carrier-mediated transport > MPC pyruvate carrier complex > component MPC2 (1)

Solute transport > carrier-mediated transport > MPC pyruvate carrier complex > component MPC1 (1):
- lotjagi5g1v0347200

Solute transport > carrier-mediated transport > MPC pyruvate carrier complex > component MPC2 (1):
- lotjagi6g1v0287800
